Organism: Sediminibacterium goheungense. Proteins placed by automatic annotation (unreviewed entries).

Member: D-alanine--D-alanine ligase (EC 6.3.2.4). Genes: ddl (BC659_0419, A0A4R6J2F4)
  2 D-alanine + ATP = D-alanyl-D-alanine + ADP + phosphate + H(+) [RHEA:11224]
Member: UDP-N-acetylmuramate dehydrogenase (EC 1.3.1.98). Genes: murB (BC659_2704, A0A4R6IU19)
  UDP-N-acetyl-alpha-D-muramate + NADP(+) = UDP-N-acetyl-3-O-(1-carboxyvinyl)-alpha-D-glucosamine + NADPH + H(+) [RHEA:12248]
Member: glutamate racemase (EC 5.1.1.3). Genes: murI (BC659_1681, A0A4R6IWU8)
  L-glutamate = D-glutamate [RHEA:12813]
Member: UDP-N-acetylmuramoyl-L-alanine--D-glutamate ligase (EC 6.3.2.9). Genes: murD (BC659_2280, A0A4R6IYL2)
  UDP-N-acetyl-alpha-D-muramoyl-L-alanine + D-glutamate + ATP = UDP-N-acetyl-alpha-D-muramoyl-L-alanyl-D-glutamate + ADP + phosphate + H(+) [RHEA:16429]
Member: UDP-N-acetylglucosamine 1-carboxyvinyltransferase (EC 2.5.1.7). Genes: murA (BC659_1218, A0A4R6J4J0)
  phosphoenolpyruvate + UDP-N-acetyl-alpha-D-glucosamine = UDP-N-acetyl-3-O-(1-carboxyvinyl)-alpha-D-glucosamine + phosphate [RHEA:18681]
Member: UDP-N-acetylmuramate--L-alanine ligase (EC 6.3.2.8). Genes: murC (BC659_2283, A0A4V3C4R1)
  UDP-N-acetyl-alpha-D-muramate + L-alanine + ATP = UDP-N-acetyl-alpha-D-muramoyl-L-alanine + ADP + phosphate + H(+) [RHEA:23372]
Member: UDP-N-acetylmuramoyl-L-alanyl-D-glutamate--2,6-diaminopimelate ligase (EC 6.3.2.13). Genes: murE (BC659_2278, A0A4R6IW76)
  UDP-N-acetyl-alpha-D-muramoyl-L-alanyl-D-glutamate + meso-2,6-diaminopimelate + ATP = UDP-N-acetyl-alpha-D-muramoyl-L-alanyl-gamma-D-glutamyl-meso-2,6-diaminopimelate + ADP + phosphate + H(+) [RHEA:23676]
Member: peptidoglycan glycosyltransferase (EC 2.4.99.28). Genes: mtgA (BC659_1390, A0A4R6J3E3)
  [GlcNAc-(1->4)-Mur2Ac(oyl-L-Ala-gamma-D-Glu-L-Lys-D-Ala-D-Ala)](n)-di-trans,octa-cis-undecaprenyl diphosphate + beta-D-GlcNAc-(1->4)-Mur2Ac(oyl-L-Ala-gamma-D-Glu-L-Lys-D-Ala-D-Ala)-di-trans,octa-cis-undecaprenyl diphosphate = [GlcNAc-(1->4)-Mur2Ac(oyl-L-Ala-gamma-D-Glu-L-Lys-D-Ala-D-Ala)](n+1)-di-trans,octa-cis-undecaprenyl diphosphate + di-trans,octa-cis-undecaprenyl diphosphate + H(+) [RHEA:23708]
Member: UDP-N-acetylmuramoyl-tripeptide--D-alanyl-D-alanine ligase (EC 6.3.2.10). Genes: murF (BC659_2203, A0A4R6IW03)
  D-alanyl-D-alanine + UDP-N-acetyl-alpha-D-muramoyl-L-alanyl-gamma-D-glutamyl-meso-2,6-diaminopimelate + ATP = UDP-N-acetyl-alpha-D-muramoyl-L-alanyl-gamma-D-glutamyl-meso-2,6-diaminopimeloyl-D-alanyl-D-alanine + ADP + phosphate + H(+) [RHEA:28374]
Member: phospho-N-acetylmuramoyl-pentapeptide-transferase (EC 2.7.8.13). Genes: mraY (BC659_2279, A0A4R6IWA3)
  UDP-N-acetyl-alpha-D-muramoyl-L-alanyl-gamma-D-glutamyl-meso-2,6-diaminopimeloyl-D-alanyl-D-alanine + di-trans,octa-cis-undecaprenyl phosphate = di-trans,octa-cis-undecaprenyl diphospho-N-acetyl-alpha-D-muramoyl-L-alanyl-D-glutamyl-meso-2,6-diaminopimeloyl-D-alanyl-D-alanine + UMP [RHEA:28386]
Member: undecaprenyldiphospho-muramoylpentapeptide beta-N-acetylglucosaminyltransferase (EC 2.4.1.227). Genes: murG (BC659_2282, A0A4R6IX42)
  di-trans,octa-cis-undecaprenyl diphospho-N-acetyl-alpha-D-muramoyl-L-alanyl-D-glutamyl-meso-2,6-diaminopimeloyl-D-alanyl-D-alanine + UDP-N-acetyl-alpha-D-glucosamine = di-trans,octa-cis-undecaprenyl diphospho-[N-acetyl-alpha-D-glucosaminyl-(1->4)]-N-acetyl-alpha-D-muramoyl-L-alanyl-D-glutamyl-meso-2,6-diaminopimeloyl-D-alanyl-D-alanine + UDP + H(+) [RHEA:31227]
Other members. Genes: BC659_3106 (A0A4R6ISA5), BC659_1757 (A0A4R6IVW2), BC659_2025 (A0A4R6IXL1)

Pathway: peptidoglycan biosynthesis (cell wall biogenesis) in Sediminibacterium goheungense.
